Photobacterium_phosphoreum_A12_bc58_testmultiplegenomes (TheMEMOLab/SalmonMicrobialGenomeAtlas_SMGA): Vitamin B2 metabolism
Organism: Photobacterium phosphoreum
10 reactions and 24 genes.

- D-ribulose 5-phosphate(2-) -> 3,4-dihydroxy-2-butanone 4-phosphate + Formate + proton in the cytosol. 3,4-Dihydroxy-2-butanone-4-phosphate synthase (EC 4.1.99.12), encoded by Photobacterium_phosphoreum_A12_bc58__testmultiplegenomes.RAST.CDS.3844 or Photobacterium_phosphoreum_A12_bc58__testmultiplegenomes.RAST.CDS.3845 or Photobacterium_phosphoreum_A12_bc58__testmultiplegenomes.RAST.CDS.1367.
- 4-(1-D-Ribitylamino)-5-aminouracil + 3,4-dihydroxy-2-butanone 4-phosphate -> 6,7-Dimethyl-8-(1-D-ribityl)lumazine + 2 Water + hydrogenphosphate in the cytosol. riboflavin synthase (EC 2.5.1.78, 2.5.1.9), encoded by Photobacterium_phosphoreum_A12_bc58__testmultiplegenomes.RAST.CDS.3843 or Photobacterium_phosphoreum_A12_bc58__testmultiplegenomes.RAST.CDS.1368.
- 2 6,7-Dimethyl-8-(1-D-ribityl)lumazine -> 4-(1-D-Ribitylamino)-5-aminouracil + Riboflavin in the cytosol. riboflavin synthase (EC 2.5.1.9), encoded by Photobacterium_phosphoreum_A12_bc58__testmultiplegenomes.RAST.CDS.1366 or Photobacterium_phosphoreum_A12_bc58__testmultiplegenomes.RAST.CDS.2019.
- ATP + Riboflavin -> ADP + FMN + proton in the cytosol. Riboflavin Kinase (EC 2.7.1.26), encoded by Photobacterium_phosphoreum_A12_bc58__testmultiplegenomes.RAST.CDS.1169.
- ATP + FMN + proton -> Flavin adenine dinucleotide oxidized + Diphosphate in the cytosol. FMN Adenylyltransferase (EC 2.7.7.2), encoded by Photobacterium_phosphoreum_A12_bc58__testmultiplegenomes.RAST.CDS.1169.
- GTP + 3 Water -> 2,5-Diamino-6-hydroxy-4-(5-phosphoribosylamino)-pyrimidine + Formate + 2 proton + Diphosphate in the cytosol. GTP cyclohydrolase II, encoded by Photobacterium_phosphoreum_A12_bc58__testmultiplegenomes.RAST.CDS.3842 or Photobacterium_phosphoreum_A12_bc58__testmultiplegenomes.RAST.CDS.1367 or Photobacterium_phosphoreum_A12_bc58__testmultiplegenomes.RAST.CDS.3845 or Photobacterium_phosphoreum_A12_bc58__testmultiplegenomes.RAST.CDS.3844 or Photobacterium_phosphoreum_A12_bc58__testmultiplegenomes.RAST.CDS.2544.
- 2,5-Diamino-6-hydroxy-4-(5-phosphoribosylamino)-pyrimidine + Water + proton -> 5-Amino-6-(5-phosphoribosylamino)uracil + Ammonium in the cytosol. diaminohydroxyphosphoribosylaminopyrimidine deaminase, encoded by Photobacterium_phosphoreum_A12_bc58__testmultiplegenomes.RAST.CDS.1365 or Photobacterium_phosphoreum_A12_bc58__testmultiplegenomes.RAST.CDS.3880.
- 5-Amino-6-(5-phosphoribosylamino)uracil + proton + Nicotinamide adenine dinucleotide phosphate - reduced -> 5-Amino-6-(5-phosphoribitylamino)uracil + Nicotinamide adenine dinucleotide phosphate in the cytosol. 5-amino-6-(5-phosphoribosylamino)uracil reductase (EC 1.1.1.193), encoded by Photobacterium_phosphoreum_A12_bc58__testmultiplegenomes.RAST.CDS.1365.
- ATP + GTP -> AMP + Guanosine 3-diphosphate 5-triphosphate + proton in the cytosol. GTP diphosphokinase (EC 2.7.6.5), encoded by Photobacterium_phosphoreum_A12_bc58__testmultiplegenomes.RAST.CDS.57 or Photobacterium_phosphoreum_A12_bc58__testmultiplegenomes.RAST.CDS.466 or Photobacterium_phosphoreum_A12_bc58__testmultiplegenomes.RAST.CDS.3660.
- Water + NMN -> hydrogenphosphate + N-Ribosylnicotinamide in the cytosol. 5-Nucleotidase (dTMP) (EC 3.1.3.35, 3.1.3.5, 3.1.3.89), encoded by Photobacterium_phosphoreum_A12_bc58__testmultiplegenomes.RAST.CDS.4429 or (Photobacterium_phosphoreum_A12_bc58__testmultiplegenomes.RAST.CDS.2920 or Photobacterium_phosphoreum_A12_bc58__testmultiplegenomes.RAST.CDS.3255 or Photobacterium_phosphoreum_A12_bc58__testmultiplegenomes.RAST.CDS.4836 or Photobacterium_phosphoreum_A12_bc58__testmultiplegenomes.RAST.CDS.3811 or Photobacterium_phosphoreum_A12_bc58__testmultiplegenomes.RAST.CDS.3254 or Photobacterium_phosphoreum_A12_bc58__testmultiplegenomes.RAST.CDS.3810 or Photobacterium_phosphoreum_A12_bc58__testmultiplegenomes.RAST.CDS.2919) or Photobacterium_phosphoreum_A12_bc58__testmultiplegenomes.RAST.CDS.48.